D-Glutamine and D-glutamate metabolism in Bifidobacteriaceae bacterium N170
Subsystem of 2021364.4 (emmamglass/bacterialvaginosis_interactions), a genome-scale metabolic model of Bifidobacteriaceae bacterium N170. It holds 3 reactions and 5 genes.
The model file names no subsystems; reactions are grouped by the subsystem or pathway that their identifiers have in BiGG, VMH, KEGG or MetaCyc, so a group may be only a fragment of its pathway.
The model names genes by KEGG entries, such as gvg:HMPREF0421_20490. These are probably homologs, not this organism's own genes.

1. Glutamate Racemase, EC 5.1.1.3
   L-Glutamate <=> D-Glutamate  (cytosol)
   Genes: gvg:HMPREF0421_20490

2. UDP-N-acetylmuramoyl-L-alanine:D-glutamate ligase(ADP-forming), EC 6.3.2.9
   UDP-N-acetylmuramoyl-L-alanine + D-Glutamate + ATP => UDP-N-acetylmuramoyl-L-alanyl-D-glutamate + ADP + Phosphate + H+  (cytosol)
   Genes: gvg:HMPREF0421_20472 or jli:EXU32_08840

3. UDP-N-acetylmuramate:L-alanine ligase (ADP-forming), EC 6.3.2.8
   ATP + L-Alanine + UDP-MurNAc => ADP + Phosphate + H+ + UDP-N-acetylmuramoyl-L-alanine  (cytosol)
   Genes: gvg:HMPREF0421_20475 or ndk:I601_2734